Organism: Agathobacter rectalis ATCC 33656, genome GCF_000020605.1 (Clostridia); 7 of 9 orthologous groups of one pathway present.

- NadB, Aspartate oxidase (COG0029; EC 1.4.3.16): EUBREC_RS04610 (WP_012741897.1, 445 aa)
- NadA, Quinolinate synthase (COG0379; EC 2.5.1.72): EUBREC_RS04605 (WP_012741896.1, 306 aa)
- NadC, Nicotinate-nucleotide pyrophosphorylase (COG0157; EC 2.4.2.19): EUBREC_RS04615 (WP_012741898.1, 284 aa)
- PncB, Nicotinate phosphoribosyltransferase (COG1488; EC 6.3.4.21): EUBREC_RS06790 (WP_015516120.1, 403 aa), EUBREC_RS10855 (WP_012743231.1, 405 aa)
- NadD, Nicotinate mononucleotide adenylyltransferase (COG1057; EC 2.7.7.18): EUBREC_RS07605 (WP_012742540.1, 208 aa)
- NadE, NAD+ synthase (COG0171; EC 6.3.1.5): EUBREC_RS06005 (WP_012742217.1, 635 aa), EUBREC_RS10850 (WP_012743230.1, 650 aa)
- NadR, Nicotinamide mononucleotide adenylyltransferase (COG1056; EC 2.7.7.1): EUBREC_RS10865 (WP_012743233.1, 474 aa)
Not found in this genome: PncC (COG1546), NadR3 (COG3172)

Pathway or system: NAD biosynthesis.
